A KEGG organism pathway
Organism: Peribacillus frigoritolerans (Prokaryotes > Bacteria > Bacilli > Peribacillus)
Derived from the reference map by orthology, which does not show that the pathway is active here.

## Interactions and regulation (reference wiring, genes placed by orthology)
* Orthophosphate is linked to L8956_18765 [phoR] (relation type not given).
* L8956_18765 [phoR] activates L8956_18770 [phoB1] by phosphorylation.
* L8956_18770 [phoB1] induces expression of L8956_24005 [ALP]/L8956_24045 [ALP]/L8956_25370 [ALP] and L8956_10730 [phoD].
* Potassium cation activates L8956_15045 [kdpD].
* Oxygen is linked to L8956_16325 [resE] (relation type not given).
* L8956_16325 [resE] activates L8956_16330 [resD] by phosphorylation.
* L8956_16330 [resD] induces expression of L8956_07745 [COX15].
* walK activates yycF by phosphorylation.
* yycF induces expression of L8956_14195 [sacB].
* Bacitracin is linked to L8956_19335 [bceS] (relation type not given).
* L8956_19335 [bceS] activates L8956_19330 [bceR] by phosphorylation.
* L8956_19330 [bceR] induces expression of L8956_03605 [bceA]/L8956_19340 [bceA] and L8956_03610 [bceB]/L8956_19345 [bceB].
* L8956_26200 [ciaR] induces expression of L8956_26200 [ciaR].
* L8956_20895 [arlS]/L8956_24820 [arlS] activates L8956_20900 [arlR]/L8956_24825 [arlR] by phosphorylation.

## Genes
* L8956_18765: cell wall metabolism sensor histidine kinase WalK [K07636; EC 2.7.13.3]
* L8956_18770: response regulator transcription factor [K07658]
* L8956_24005: alkaline phosphatase [K01077; EC 3.1.3.1]
* L8956_24045: alkaline phosphatase [K01077; EC 3.1.3.1]
* L8956_25370: alkaline phosphatase [K01077; EC 3.1.3.1]
* L8956_10730: alkaline phosphatase [K01113; EC 3.1.3.1]
* [EC:3.1.3.1]
* L8956_17130: PstS family phosphate ABC transporter substrate-binding protein [K02040]
* L8956_02875: trypsin-like peptidase domain-containing protein [K04771; EC 3.4.21.107]
* L8956_08385: FliA/WhiG family RNA polymerase sigma factor [K02405]
* motA (L8956_03150): flagellar motor stator protein MotA [K02556]
* L8956_15045: histidine kinase [K07646; EC 2.7.13.3]
* kdpA (L8956_15060): potassium-transporting ATPase subunit KdpA [K01546]
* kdpB (L8956_15055): potassium-transporting ATPase subunit KdpB [K01547; EC 7.2.2.6]
* kdpC (L8956_15050): potassium-transporting ATPase subunit KdpC [K01548]
* L8956_24860: tripartite tricarboxylate transporter permease [K07793]
* L8956_24865: tripartite tricarboxylate transporter TctB family protein [K07794]
* L8956_24870: tripartite tricarboxylate transporter substrate binding protein [K07795]
* L8956_16325: ATP-binding protein [K07651; EC 2.7.13.3]
* L8956_16330: response regulator transcription factor [K07775]
* L8956_07745: heme [K02259; EC 1.17.99.9]
* walK (L8956_26395): cell wall metabolism sensor histidine kinase WalK [K07652; EC 2.7.13.3]
* yycF (L8956_26400): response regulator YycF [K07668]
* L8956_14195: glycoside hydrolase family 68 protein [K00692; EC 2.4.1.10]
* dnaA (L8956_00005): chromosomal replication initiator protein DnaA [K02313]
* L8956_19335: sensor histidine kinase [K11629; EC 2.7.13.3]
* L8956_19330: response regulator transcription factor [K11630]
* L8956_03605: ABC transporter ATP-binding protein [K11631]
* L8956_19340: ABC transporter ATP-binding protein [K11631]
* L8956_03610: ABC transporter permease [K11632]
* L8956_19345: ABC transporter permease [K11632]
* L8956_26200: response regulator transcription factor [K14983]
* vanY (L8956_12100): VanY-A/VanY-F/VanY-M family D-Ala-D-Ala carboxypeptidase [K07260; EC 3.4.17.14]
* L8956_24945: M15 family metallopeptidase [K07260; EC 3.4.17.14]
* L8956_20895: HAMP domain-containing histidine kinase [K18940; EC 2.7.13.3]
* L8956_24820: HAMP domain-containing histidine kinase [K18940; EC 2.7.13.3]
* L8956_20900: response regulator transcription factor [K18941]
* L8956_24825: response regulator transcription factor [K18941]
* L8956_21755: S8 family serine peptidase [K20486; EC 3.4.21.-]
* L8956_23985: PAS domain S-box protein [K02491; EC 2.7.13.3]
* L8956_04260: HAMP domain-containing histidine kinase [K07697; EC 2.7.13.3]
* L8956_12490: HAMP domain-containing histidine kinase [K07697; EC 2.7.13.3]
* L8956_20710: ATP-binding protein [K07697; EC 2.7.13.3]
* L8956_24295: kinase-associated lipoprotein [K06347]
* L8956_07235: ATP-binding protein [K07698; EC 2.7.13.3]

## Compounds on the reference map, across all species
Oxygen; Orthophosphate; L-Glutamate; D-Glucose; Manganese; Oxaloacetate; Zinc cation; Succinate; L-Aspartate; L-Glutamine; Copper; Nitrite; D-Glucose 6-phosphate; Fumarate; (S)-Malate; Citrate; Acetoacetate; CO; Potassium cation; Nitrate; Hydrogen; Nickel; Magnesium cation; Ubiquinone; Nitric oxide; L-Noradrenaline; Nitrogen; L-Adrenaline; Menaquinone; L-Fucose; Trimethylamine N-oxide; Bacitracin; Tetrathionate; (3R)-3-Hydroxydodecanoyl-[acyl-carrier protein]; 2-Demethylmenaquinone; Fe-enterobactin; Vancomycin; Lead; Polymyxin B; N-(3-(S)-Hydroxybutyryl)homoserine lactone; 3-Hydroxy-palmitic acid methyl ester; Ramoplanin A2; Colistin sulfate; Fe3+; AI-2; 3',5'-Cyclic diGMP; CAI-1; 12-Methyltetradecanoic acid; cis-11-Methyl-2-dodecenoic acid; AIP-1; CSP; AIP-2; AIP-3; AIP-4; AgrD1 peptide

The pathway described above: Two-component system - Peribacillus frigoritolerans
KEGG pathway pfri02020
Class: Environmental Information Processing > Signal transduction

Two-component signal transduction systems enable bacteria to sense, respond, and adapt to changes in their environment or in their intracellular state. Each two-component system consists of a sensor protein-histidine kinase (HK) and a response regulator (RR). In the prototypical two-component pathway, the sensor HK phosphorylates its own conserved His residue in response to a signal(s) in the environment. Subsequently, the phosphoryl group of HK is transferred onto a specific Asp residue on the RR. The activated RR can then effect changes in cellular physiology, often by regulating gene expression. Two-component pathways thus often enable cells to sense and respond to stimuli by inducing changes in transcription.

## Related pathways
* Oxidative phosphorylation; Peptidoglycan biosynthesis; Nitrogen metabolism; Bacterial chemotaxis; Flagellar assembly; Bacterial secretion system
